AGORA2 Pseudomonas nitroreducens HBP1: Galactose metabolism
Organism: Pseudomonas nitroreducens HBP1
3 reactions and 7 genes.
Reactions are grouped by the subsystem they have in other AGORA2 strains.

- 2-Dehydro-3-deoxy-D-galactonate 6-phosphate <-> Glyceraldehyde 3-phosphate + Pyruvate in the cytoplasm. 2-dehydro-3-deoxy-6-phosphogalactonate aldolase (EC 4.1.2.21), encoded by g.214879.CDS.2158.
- D-Glucose 1-phosphate + H+ + UTP <-> Diphosphate + UDPglucose in the cytoplasm. UTP-Glucose-1-Phosphate Uridylyltransferase (EC 2.7.7.9), encoded by g.214879.CDS.6708.
- UDPglucose <-> UDP-D-galactose(2-) in the cytoplasm. UDPglucose 4-Epimerase (EC 5.1.3.2), encoded by g.214879.CDS.5384 or g.214879.CDS.3184 or g.214879.CDS.4466 or g.214879.CDS.2808 or g.214879.CDS.4651.

Genes: g.214879.CDS.2158, g.214879.CDS.6708, g.214879.CDS.5384, g.214879.CDS.3184, g.214879.CDS.4466, g.214879.CDS.2808, g.214879.CDS.4651